RNA biosynthesis > transcriptional regulation > C2C2 transcription factor superfamily > transcription factor (DOF)
Chenopodium quinoa, MapMan bin assignment (MapMan store resource 546)

Identifier: 15.5.1.5
Parent bin: RNA biosynthesis > transcriptional regulation > C2C2 transcription factor superfamily

Genes assigned to this bin (38):
aur62001807-ra, aur62001970-ra, aur62001976-ra, aur62003691-ra, aur62003828-ra, aur62003833-ra, aur62004520-ra, aur62005809-ra, aur62006501-ra, aur62007029-ra, aur62008205-ra, aur62008425-ra, aur62009593-ra, aur62013510-ra, aur62014301-ra, aur62014841-ra, aur62014843-ra, aur62016967-ra, aur62017038-ra, aur62017040-ra, aur62018002-ra, aur62021670-ra, aur62022735-ra, aur62023916-ra, aur62025032-ra,
aur62026763-ra, aur62027677-ra, aur62030727-ra, aur62030958-ra, aur62031206-ra, aur62032799-ra, aur62034094-ra, aur62034427-ra, aur62036367-ra, aur62036527-ra, aur62038328-ra, aur62039802-ra, aur62041860-ra
